Menaquinone biosynthesis in Ureaplasma parvum serovar 3 ATCC 700970

Genome GCF_000006625.1 (Mycoplasmota); 2 of 12 orthologous groups present.

- MenH, 2-succinyl-6-hydroxy-2,4-cyclohexadiene-1-carboxylate synthase (COG0596; EC 4.2.99.20): UU_RS00120 (WP_006689027.1, 287 aa)
- MtnN, Futalosine hydrolase (COG0775; EC 3.2.2.26): UU_RS03425 (WP_010891787.1, 118 aa), UU_RS03430 (WP_318023409.1, 81 aa)
Not found in this genome: MenF (COG1169), MenD (COG1165), MenC (COG1441), MenE/FadK (COG0318), MenB (COG0447), FadM (COG0824), MenA (COG1575), MqnA (COG1427), Add (COG1816), MqnD (COG2107)
